Organism: Beta vulgaris subsp. vulgaris
Source: MapMan bin assignment (MapMan store resource 534)

Genes assigned to this bin (1):
- bv1_010120_cerj

MapMan bin: Chromatin organisation > histone chaperone activities > HIRA histone chaperone complex > component UBN
Identifier: 12.2.3.2
Parent bin: Chromatin organisation > histone chaperone activities > HIRA histone chaperone complex
